Organism: Tomitella fengzijianii. Proteins placed by automatic annotation (unreviewed entries).

Member: phosphoenolpyruvate guanylyltransferase (EC 2.7.7.105). Genes: cofC (FO059_10860, A0A516X3S1)
  phosphoenolpyruvate + GTP + H(+) = enolpyruvoyl-2-diphospho-5'-guanosine + diphosphate [RHEA:30519]

Pathway: coenzyme F420 biosynthesis (cofactor biosynthesis) in Tomitella fengzijianii.
